A KEGG organism pathway
Organism: Streptomyces peucetius subsp. caesius (Prokaryotes > Bacteria > Actinomycetota > Streptomyces)
The steps and any description are KEGG's general ones. This genome's genes are matched to them by orthology.

## Reactions
- 2-Chloromaleylacetate => 2-Maleylacetate. 2-Chloromaleylacetate + NADH <=> 2-Maleylacetate + NAD+ + Cl- (R05355, EC 1.3.1.32). Catalysed by maleylacetate reductase: CGZ69_14810.
- 2,5-Dichloro-4-oxohex-2-enedioate => 2-Chloro-3-oxoadipate. 2,5-Dichloro-4-oxohex-2-enedioate + 2 NADH + 2 H+ <=> 2-Chloro-3-oxoadipate + Hydrochloric acid + 2 NAD+ (R06848, EC 1.3.1.32). Catalysed by maleylacetate reductase: CGZ69_14810.
- 2,3,5-Trichloromaleylacetate => 2,4-Dichloro-3-oxoadipate. 2,3,5-Trichloromaleylacetate + 2 NADH + 2 H+ <=> 2,4-Dichloro-3-oxoadipate + 2 NAD+ + Hydrochloric acid (R09137, EC 1.3.1.32). Catalysed by maleylacetate reductase: CGZ69_14810.
- 2,3,5-Trichloromaleylacetate => 2,4-Dichloro-3-oxoadipate. 2,3,5-Trichloromaleylacetate + 2 NADPH + 2 H+ <=> 2,4-Dichloro-3-oxoadipate + 2 NADP+ + Hydrochloric acid (R09138, EC 1.3.1.32). Catalysed by maleylacetate reductase: CGZ69_14810.

The pathway described above: Chlorocyclohexane and chlorobenzene degradation - Streptomyces peucetius subsp. caesius
KEGG pathway speu00361
Class: Metabolism > Xenobiotics biodegradation and metabolism
